FAD biosynthesis in Paracoccus sphaerophysae

Class: Cofactor biosynthesis. Proteins placed by automatic annotation (unreviewed entries).

Sub-pathway: FAD from FMN
Step 1 of 1: FAD synthase (EC 2.7.7.2); riboflavin kinase (EC 2.7.1.26). Genes: IC63_00775 (A0A099FHH5)
  FMN + ATP + H(+) = FAD + diphosphate [RHEA:17237]
  riboflavin + ATP = FMN + ADP + H(+) [RHEA:14357]
